EMBL GEMs Liberibacter crescens BT 1: Folate Metabolism
Organism: Liberibacter crescens BT 1
9 reactions and 6 genes.
The model file names no subsystems; reactions are grouped by the subsystem or pathway that their identifiers have in BiGG, VMH, KEGG or MetaCyc, so a group may be only a fragment of its pathway.

1. Folate reductase (FOLR2), EC 1.5.1.3
   NADPH + Folate -> 7,8-Dihydrofolate + NADP+  (cytosol)
   Genes: WP_015273054.1

2. Glycolaldehyde dehydrogenase (GCALDD), EC 1.2.1.21
   Glycolaldehyde + H2O + NAD+ -> Glycolate + 2 H+ + NADH  (cytosol)

3. 2-amino-4-hydroxy-6-hydroxymethyldihydropteridine diphosphokinase (HPPK)
   ATP + 2 Amino 4 hydroxy 6 hydroxymethyl 7 8 dihydropteridine -> AMP + H+ + 2 Amino 4 hydroxy 6 hydroxymethyl 7 8 dihydropteridine diphosphate  (cytosol)
   Genes: WP_015273228.1

4. Dihydropteroate synthase (FOLD3), EC 2.5.1.15
   4-Aminobenzoate + 2 Amino 4 hydroxy 6 hydroxymethyl 7 8 dihydropteridine diphosphate -> Dihydropteroate + Diphosphate  (cytosol)
   Genes: WP_015273230.1

5. Methylenetetrahydrofolate dehydrogenase (NADP) (MTHFD), EC 1.5.1.5
   5,10-Methylenetetrahydrofolate + NADP+ <-> 5,10-Methenyltetrahydrofolate + NADPH  (cytosol)
   Genes: WP_015272810.1

6. Methenyltetrahydrofolate cyclohydrolase (MTHFC), EC 3.5.4.9
   H2O + 5,10-Methenyltetrahydrofolate <-> 10-Formyltetrahydrofolate + H+  (cytosol)
   Genes: WP_015272810.1

7. Tetrahydrofolate aminomethyltransferase (THFAT), EC 2.1.2.10
   H2O + 5,10-Methenyltetrahydrofolate -> 5-Formyltetrahydrofolate + H+  (cytosol)
   Genes: WP_015273506.1

8. Aminomethyltransferase (FOMETRi), EC 2.1.2.10
   5-Formyltetrahydrofolate + H+ -> H2O + 5,10-Methenyltetrahydrofolate  (cytosol)
   Genes: WP_015273639.1

9. 5 formethyltetrahydrofolate cyclo ligase (FTHFCL), EC 6.3.3.2
   5-Formyltetrahydrofolate + ATP -> ADP + 5,10-Methenyltetrahydrofolate + Phosphate  (cytosol)
   Genes: WP_015273639.1